Glutathione metabolism in Mucilaginibacter ginsenosidivorans

Class: Sulfur metabolism. Proteins placed by automatic annotation (unreviewed entries).

Member: glutathione gamma-glutamate hydrolase (EC 3.4.19.13); gamma-glutamyltransferase (EC 2.3.2.2). Genes: ggt (FRZ54_23820, A0A5B8V2S7)
  an S-substituted glutathione + H2O = an S-substituted L-cysteinylglycine + L-glutamate [RHEA:59468]
  glutathione + H2O = L-cysteinylglycine + L-glutamate [RHEA:28807]
  an N-terminal (5-L-glutamyl)-[peptide] + an alpha-amino acid = 5-L-glutamyl amino acid + an N-terminal L-alpha-aminoacyl-[peptide] [RHEA:23904]
